One subsystem of EMBL GEMs Mycobacterium kyorinense E861, a genome-scale metabolic model of Mycobacterium kyorinense E861: 9 reactions and 15 genes.
The model file names no subsystems; reactions are grouped by the subsystem or pathway that their identifiers have in BiGG, VMH, KEGG or MetaCyc, so a group may be only a fragment of its pathway.

1. Alanyl aminopeptidase (cys-gly), EC 3.4.13.18
   Cys-Gly + H2O → L-Cysteine + Glycine  (cytosol)
   Genes: WP_065015946.1 or WP_065016427.1

2. Cysteine synthase  Thiosulfate, EC 2.5.1.47, 2.5.1.49, 4.2.99.8
   O-Acetyl-L-serine + Reduced thioredoxin + Thiosulfate ⇌ Acetate + L-Cysteine + H+ + Sulfite + Oxidized thioredoxin  (cytosol)

3. Sulfite reductase  NADPH2, EC 1.8.1.2
   5 H+ + 3 Nicotinamide adenine dinucleotide phosphate - reduced + Sulfite → 3 H2O + Hydrogen sulfide + 3 Nicotinamide adenine dinucleotide phosphate  (cytosol)

4. Cysteine synthase, EC 2.5.1.65
   O-Acetyl-L-serine + Hydrogen sulfide → Acetate + L-Cysteine + H+  (cytosol)
   Genes: WP_065015373.1 or WP_065016160.1

5. Sulfate adenyltransferase, EC 2.7.7.4
   ATP + GTP + H2O + Sulfate → Adenosine 5'-phosphosulfate + GDP + Phosphate + Diphosphate  (cytosol)
   Genes: WP_065014881.1 or (WP_065013390.1 and WP_065013391.1)

6. Adenylyl-sulfate kinase, EC 2.7.1.25
   Adenosine 5'-phosphosulfate + ATP → ADP + H+ + 3'-Phosphoadenylyl sulfate  (cytosol)
   Genes: WP_065015423.1 or (WP_065013390.1 and WP_065013391.1)

7. Phosphoadenylyl-sulfate reductase (thioredoxin), EC 1.8.4.8
   3'-Phosphoadenylyl sulfate + Reduced thioredoxin → 2 H+ + Adenosine 3',5'-bisphosphate + Sulfite + Oxidized thioredoxin  (cytosol)
   Genes: WP_065014484.1 or WP_065015307.1 or WP_065015558.1

8. 3',5'-bisphosphate nucleotidase, EC 3.1.3.7
   H2O + Adenosine 3',5'-bisphosphate → AMP + Phosphate  (cytosol)
   Genes: WP_065012807.1 or WP_065013392.1

9. Serine O-acetyltransferase, EC 2.3.1.30
   Acetyl-CoA + L-Serine ⇌ O-Acetyl-L-serine + Coenzyme A  (cytosol)
   Genes: WP_065014479.1 or WP_065015410.1

Subsystem: Cysteine Metabolism